A KEGG organism pathway
Organism: Brachybacterium saurashtrense (Prokaryotes > Bacteria > Actinomycetota > Brachybacterium)
Derived from the reference map by orthology, which does not show that the pathway is active here.

Reactions:
* di-trans,poly-cis-Undecaprenyl diphosphate => di-trans,poly-cis-Undecaprenyl phosphate. di-trans,poly-cis-Undecaprenyl diphosphate + H2O <=> di-trans,poly-cis-Undecaprenyl phosphate + Orthophosphate (R05627, EC 3.6.1.27). Catalysed by undecaprenyl-diphosphatase: DWV08_05615.
* UDP-N-acetyl-D-glucosamine + di-trans,poly-cis-Undecaprenyl phosphate => N-Acetyl-alpha-D-glucosaminyl-diphospho-ditrans,octacis-undecaprenol. UDP-N-acetyl-D-glucosamine + di-trans,poly-cis-Undecaprenyl phosphate <=> N-Acetyl-alpha-D-glucosaminyl-diphospho-ditrans,octacis-undecaprenol + UMP (R12859, EC 2.7.8.33). Catalysed by UDP-GlcNAc:undecaprenyl-phosphate/decaprenyl-phosphate GlcNAc-1-phosphate transferase: DWV08_07040.
* UDP-D-glucose + 1,2-Diacyl-sn-glycerol => alpha-Glc-DAG. UDP-D-glucose + 1,2-Diacyl-sn-glycerol <=> UDP + alpha-Glc-DAG (R12902, EC 2.4.1.337). Catalysed by 1,2-diacylglycerol 3-alpha-glucosyltransferase: DWV08_03375.

Other genes on the map:
* DWV08_01865: LytR family transcriptional regulator [K01005; EC 2.7.8.-]
* DWV08_01940: LytR family transcriptional regulator [K01005; EC 2.7.8.-]

This pathway is Teichoic acid biosynthesis - Brachybacterium saurashtrense.
KEGG pathway bsau00552
Class: Metabolism > Glycan biosynthesis and metabolism
